EMBL GEMs Butyrivibrio hungatei NK4A153: Butanoate metabolism
Organism: Butyrivibrio hungatei NK4A153
3 reactions and 3 genes.
The model file names no subsystems; reactions are grouped by the subsystem or pathway that their identifiers have in BiGG, VMH, KEGG or MetaCyc, so a group may be only a fragment of its pathway.

- ATP + Butyrate (n-C4:0) => ADP + Butanoyl phosphate in the cytosol. Butyrate kinase (EC 2.7.2.7), encoded by WP_026655703.1.
- Butanoyl-CoA + Phosphate <=> Coenzyme A + Butanoyl phosphate in the cytosol. Phosphate butyryltransferase (EC 2.3.1.19), encoded by WP_026655704.1 or WP_026655957.1.
- CO2 + H2O <=> H+ + Bicarbonate in the cytosol. HCO3 equilibration reaction (EC 4.2.1.1), spontaneous (no gene).

Genes: WP_026655703.1, WP_026655704.1, WP_026655957.1